Vitamins and Cofactor Biosynthesis in Lishizhenia tianjinensis CGMCC 1 7005
Subsystem of EMBL GEMs Lishizhenia tianjinensis CGMCC 1 7005, a genome-scale metabolic model of Lishizhenia tianjinensis CGMCC 1 7005. It holds 6 reactions and 4 genes.
The model file names no subsystems; reactions are grouped by the subsystem or pathway that their identifiers have in BiGG, VMH, KEGG or MetaCyc, so a group may be only a fragment of its pathway.

1. Acyl Carrier Protein Synthase (ACPS), EC 3.6.1.-
   CoA + H2O -> 2 H+ + Pantetheine 4'-phosphate + Adenosine 3',5'-bisphosphate  (cytosol)
   Genes: WP_090247056.1

2. Oxygen Independent coproporphyrinogen-III oxidase (CPPPGOAN2)
   2 S-Adenosyl-L-methionine + Coproporphyrinogen III + 2 NADPH + 2 Ferredoxin (oxidized form 4:2) -> 2 CO2 + 2 5'-Deoxyadenosine + 2 H+ + 2 L-Methionine + 2 NADP+ + Protoporphyrinogen IX + 2 Ferredoxin (reduced form 4:2)  (cytosol)
   Genes: WP_090251235.1

3. Hydroxymethylpyrimidine kinase (UTP) (HMPK3)
   4-Amino-5-hydroxymethyl-2-methylpyrimidine + UTP -> 4-Amino-2-methyl-5-phosphomethylpyrimidine + H+ + UDP  (cytosol)
   Genes: WP_090248050.1

4. Hydroxymethylpyrimidine kinase (GTP) (HMPK4)
   4-Amino-5-hydroxymethyl-2-methylpyrimidine + GTP -> 4-Amino-2-methyl-5-phosphomethylpyrimidine + GDP + H+  (cytosol)
   Genes: WP_090248050.1

5. 5,10-methylenetetrahydrofolate reductase (FADH2) (MTHFR), EC 1.7.99.5
   FADH2 + H+ + 5,10-Methylenetetrahydrofolate -> 5-Methyltetrahydrofolate + FAD  (cytosol)

6. Phosphopantothenate-cysteine ligase (PPNCL), EC 6.3.2.5
   D-4'-Phosphopantothenate + CTP + L-Cysteine -> N-((R)-4-Phosphopantothenoyl)-L-cysteine + CDP + H+ + Phosphate  (cytosol)
   Genes: WP_090247557.1

Genes: WP_090247056.1, WP_090251235.1, WP_090248050.1, WP_090247557.1